A KEGG organism pathway
Organism: Pyrenophora teres (Eukaryotes > Fungi > Ascomycetes > Dothideomycetes)
Projected from a reference pathway through KEGG orthologs, so not all of it need apply to this organism.

Genes:
* PTT_18800: hypothetical protein [K03083; EC 2.7.11.26]
* PTT_09931: hypothetical protein [K04392]
* PTT_09197: hypothetical protein [K04393]
* PTT_08717: hypothetical protein [K07203; EC 2.7.11.1]

This pathway is Integrin signaling - Pyrenophora teres.
KEGG pathway pte04518
